Organism: Sequoiadendron giganteum
Source: MapMan bin assignment (PLAZA 5.0)

Lactoyl-glutathione lyase (3):
SEGI_34492, SEGI_26473, SEGI_04121

Hydroxy-acyl-glutathione hydrolase (1):
SEGI_22633

Glutathione-independent glyoxalase (1):
SEGI_12307

MapMan bin: Cellular respiration > glycolysis > methylglyoxal degradation
Identifier: 2.1.2
Parent bin: Cellular respiration > glycolysis
Child terms with annotated genes: Cellular respiration > glycolysis > methylglyoxal degradation > lactoyl-glutathione lyase (GLX1) (3); Cellular respiration > glycolysis > methylglyoxal degradation > hydroxy-acyl-glutathione hydrolase (GLX2) (1); Cellular respiration > glycolysis > methylglyoxal degradation > glutathione-independent glyoxalase (GLY-III) (1)
